Organism: Selaginella moellendorffii
Source: PlantRegMap
Method: promoter scan with the factor's binding motif, no further support

Genes with the motif in their promoter (141):
81894 431856 92189 77019 59588 102824 442069 432233 417354 424201 443985 118071 89351 112999 405023 100947 79058 126219 123663 144881 121042 94217 418075 439936 230349
425553 412677 404840 445106 417053 413450 415411 407288 164833 230376 103051 69267 81986 79631 407389 430122 442385 8844 446313 233298 148621 408671 270979 421993 8455
404508 98890 165134 51852 413980 420542 85074 421470 37976 421204 77482 4073 423430 432295 233250 445084 100026 419995 426888 8456 76855 420697 426190 442187 75189
417936 409004 103237 412430 8469 431631 227655 419480 98722 410738 415415 61795 419763 135317 410206 439521 427365 90605 271851 18224 405522 177964 409619 49951 448491
8473 409389 116036 412241 406945 415416 424198 107911 422682 421536 37475 439163 428312 439488 414604 90513 417285 424623 404226 419525 119889 422922 429470 98083 121519
63669 424696 419404 137168 65366 408398 430716 407289 76241 422988 227744 407933 406623 406311 98839 107799

Regulon: 84369 targets
